Organism: Microbacterium azadirachtae. Proteins placed by automatic annotation (unreviewed entries).

Member: 3-hydroxyisobutyrate dehydrogenase (EC 1.1.1.31). Genes: mmsB (RL72_02245, A0A0F0KM43), mmsB (RS86_00270, A0A0F0LUT4)
  3-hydroxy-2-methylpropanoate + NAD(+) = 2-methyl-3-oxopropanoate + NADH + H(+) [RHEA:17681]

Pathway: L-valine degradation (amino-acid degradation) in Microbacterium azadirachtae.
